Organism: Calorimonas adulescens. Proteins placed by automatic annotation (unreviewed entries).

Other members. Genes: FWJ32_04190 (A0A5D8QDW2)

Pathway: butanoate metabolism (lipid metabolism) in Calorimonas adulescens.
